RNA processing > RNA 3'-end processing > snRNA maturation > DSP snRNA processing complex > component DSP2
Saccharum spontaneum, MapMan bin assignment (PLAZA 5.0)

Identifier: 16.3.2.1.2
Parent bin: RNA processing > RNA 3'-end processing > snRNA maturation > DSP snRNA processing complex

Genes assigned to this bin (2):
- Sspon.05G0018300-2B
- Sspon.05G0018300-1A
